Lipids in Pseudonocardia thermophila DSM 43832
Subsystem of EMBL GEMs Pseudonocardia thermophila DSM 43832, a genome-scale metabolic model of Pseudonocardia thermophila DSM 43832. It holds 5 reactions and 4 genes.
The model file names no subsystems; reactions are grouped by the subsystem or pathway that their identifiers have in BiGG, VMH, KEGG or MetaCyc, so a group may be only a fragment of its pathway.

- Acetyl-CoA + Decanoyl CoA <-> 3-Oxododecanoyl-CoA + CoA in the cytosol. Acetyl CoA C acyltransferase  decanoyl CoA (EC 2.3.1.16), encoded by WP_073455722.1.
- Acetyl-CoA + Dodecanoyl CoA n C120CoA <-> 3-Oxotetradecanoyl-CoA + CoA in the cytosol. Acetyl CoA C acyltransferase  dodecanoyl CoA, encoded by WP_073455722.1.
- O2 + 2 2-Methylbutanoyl-CoA -> 2 H2O + 2 Trans-2-Methylbut-2-enoyl-CoA in the cytosol. Acyl CoA dehydrogenase  2 methylbutnoyl CoA (EC 1.3.99.2), encoded by WP_073457630.1 or WP_084754853.1.
- NAD+ + Decanoyl CoA <-> Trans-Dec-2-enoyl-CoA + H+ + NADH in the cytosol. Acyl CoA dehydrogenase  decanoyl CoA (EC 1.1.1, 1.3.99.3), encoded by WP_073457245.1 or WP_073457630.1.
- NAD+ + Dodecanoyl CoA n C120CoA <-> H+ + NADH + Trans Dodec 2 enoyl CoA in the cytosol. Acyl CoA dehydrogenase  dodecanoyl CoA, encoded by WP_073457245.1 or WP_073457630.1.

Genes: WP_073455722.1, WP_073457630.1, WP_084754853.1, WP_073457245.1